Organism: Beta vulgaris subsp. vulgaris
Source: MapMan bin assignment (MapMan store resource 534)

Genes assigned to this bin (3):
- bv1_002940_ksok
- bv4_078750_xxuq
- bv5_098550_kaok

MapMan bin: RNA biosynthesis > transcriptional regulation > transcriptional co-activator (P15)
Identifier: 15.5.53
Parent bin: RNA biosynthesis > transcriptional regulation
